A KEGG organism pathway
Organism: Flavobacterium commune (Prokaryotes > Bacteria > Bacteroidota > Flavobacterium)
Projected from a reference pathway through KEGG orthologs, so not all of it need apply to this organism.

Reactions:
- D-Glucose 1-phosphate => dTDP-glucose. dTTP + D-Glucose 1-phosphate <=> Diphosphate + dTDP-glucose (R02328, EC 2.7.7.24). Catalysed by glucose-1-phosphate thymidylyltransferase: BIW12_03240, BIW12_06345, BIW12_15865.
- dTDP-glucose => dTDP-4-oxo-6-deoxy-D-glucose. dTDP-glucose <=> dTDP-4-oxo-6-deoxy-D-glucose + H2O (R06513, EC 4.2.1.46). Catalysed by dTDP-glucose 4,6-dehydratase: BIW12_03245, BIW12_06480.

Compounds on the reference map, across all species:
D-Glucose 1-phosphate; dTDP-glucose; dTDP-4-amino-4,6-dideoxy-D-glucose; Acarbose; dTDP-4-oxo-6-deoxy-D-glucose; Validamycin A; 2-epi-5-epi-Valiolone; 2-epi-5-epi-Valiolone 7-phosphate; 5-epi-Valiolone 7-phosphate; 5-epi-Valiolone; 2-Keto-5-epi-valiolone; Valienone; Valienone 7-phosphate; Salbostatin; Cetoniacytone A; Validoxylamine A; alpha-D-Sedoheptulopyranose 7-phosphate; Acarbose 7IV-phosphate; 5-epi-Valiolol 7-phosphate; 1-epi-Valienol 7-phosphate; 1,7-Diphospho-1-epi-valienol; NDP-1-epi-valienol 7-phosphate; dTDP-acarviose-7-phosphate; 1-epi-Valienol 1-phosphate; NDP-1-epi-valienol; Salbostatin 6'-phosphate; Validamine 7-phosphate; Validone 7-phosphate; Validoxylamine A 7'-phosphate; 2-Amino-5-epi-valiolone; 2-Aminovalienone; Cetoniacytone B; Validamycin B; Valienol 1-phosphate; GDP-valienol; Valienol 7-phosphate

Name of this pathway: Acarbose and validamycin biosynthesis - Flavobacterium commune
KEGG pathway fcm00525
Class: Metabolism > Biosynthesis of other secondary metabolites

Related pathways:
- Pentose phosphate pathway; Amino sugar and nucleotide sugar metabolism
